Pathway: Pentose phosphate pathway - Dietzia kunjamensis
KEGG pathway dkn00030
Organism: Dietzia kunjamensis (Prokaryotes > Bacteria > Actinomycetota > Dietzia)
Genes are placed on KEGG's reference pathway by orthology. The organism may not use every step.
Class: Metabolism > Carbohydrate metabolism

The pentose phosphate pathway is a process of glucose turnover that produces NADPH as reducing equivalents and pentoses as essential parts of nucleotides. There are two different phases in the pathway. One is irreversible oxidative phase in which glucose-6P is converted to ribulose-5P by oxidative decarboxylation, and NADPH is generated. The other is reversible non-oxidative phase in which phosphorylated sugars are interconverted to generate xylulose-5P, ribulose-5P, and ribose-5P. Phosphoribosyl pyrophosphate (PRPP) formed from ribose-5P is an activated compound used in the biosynthesis of histidine and purine/pyrimidine nucleotides. This pathway map also shows the Entner-Doudoroff pathway where 6-P-gluconate is dehydrated and then cleaved into pyruvate and glyceraldehyde-3P.

Pentose phosphate pathway (Pentose phosphate cycle) (module M00004, complete in this genome):
(1) beta-D-Glucose 6-phosphate => D-Glucono-1,5-lactone 6-phosphate. beta-D-Glucose 6-phosphate + NADP+ <=> D-Glucono-1,5-lactone 6-phosphate + NADPH + H+ (R02736, EC 1.1.1.363, 1.1.1.49). Catalysed by glucose-6-phosphate 1-dehydrogenase: NHB83_04910, zwf (NHB83_07810). Alternatively: beta-D-Glucose 6-phosphate + NAD+ <=> D-Glucono-1,5-lactone 6-phosphate + NADH + H+ (R10907, EC 1.1.1.363). Catalysed by glucose-6-phosphate 1-dehydrogenase: NHB83_04910, zwf.
(2) D-Glucono-1,5-lactone 6-phosphate => 6-Phospho-D-gluconate. D-Glucono-1,5-lactone 6-phosphate + H2O <=> 6-Phospho-D-gluconate (R02035, EC 3.1.1.31). Catalysed by 6-phosphogluconolactonase: pgl (NHB83_07820).
(3) 6-Phospho-D-gluconate => D-Ribulose 5-phosphate. 6-Phospho-D-gluconate + NADP+ <=> D-Ribulose 5-phosphate + CO2 + NADPH + H+ (R01528, EC 1.1.1.44). Catalysed by 6-phosphogluconate dehydrogenase: gndA (NHB83_07235). Alternatively: 6-Phospho-D-gluconate + NAD+ <=> D-Ribulose 5-phosphate + CO2 + NADH + H+ (R10221, EC 1.1.1.343). Catalysed by 6-phosphogluconate dehydrogenase: gndA.
(4) D-Ribulose 5-phosphate <=> D-Xylulose 5-phosphate (R01529, EC 5.1.3.1). Catalysed by ribulose-phosphate 3-epimerase: rpe (NHB83_07890).
(5) From the product of step 3: D-Ribulose 5-phosphate <=> D-Ribose 5-phosphate. D-Ribose 5-phosphate <=> D-Ribulose 5-phosphate (R01056, EC 5.3.1.6). Catalysed by ribose 5-phosphate isomerase B: NHB83_05115.
(6) D-Ribose 5-phosphate + D-Xylulose 5-phosphate <=> Sedoheptulose 7-phosphate + D-Glyceraldehyde 3-phosphate. Sedoheptulose 7-phosphate + D-Glyceraldehyde 3-phosphate <=> D-Ribose 5-phosphate + D-Xylulose 5-phosphate (R01641, EC 2.2.1.1). Catalysed by transketolase: tkt (NHB83_07800).
(7) Sedoheptulose 7-phosphate + D-Glyceraldehyde 3-phosphate <=> D-Erythrose 4-phosphate + D-Fructose 6-phosphate (R08575, EC 2.2.1.2). Catalysed by transaldolase: tal (NHB83_07805).
(8) D-Erythrose 4-phosphate + D-Xylulose 5-phosphate <=> D-Fructose 6-phosphate + D-Glyceraldehyde 3-phosphate. D-Fructose 6-phosphate + D-Glyceraldehyde 3-phosphate <=> D-Erythrose 4-phosphate + D-Xylulose 5-phosphate (R01067, EC 2.2.1.1). Catalysed by transketolase: tkt.
(9) D-Fructose 6-phosphate <=> alpha-D-Glucose 6-phosphate. alpha-D-Glucose 6-phosphate <=> D-Fructose 6-phosphate (R13199, EC 5.3.1.9). Catalysed by glucose-6-phosphate isomerase: pgi (NHB83_11420).
(10) alpha-D-Glucose 6-phosphate <=> beta-D-Glucose 6-phosphate (R02739, EC 5.3.1.9). Catalysed by glucose-6-phosphate isomerase: pgi.

Formaldehyde assimilation, ribulose monophosphate pathway (module M00345, partly present):
(1) D-Ribulose 5-phosphate + Formaldehyde <=> D-arabino-Hex-3-ulose 6-phosphate. Reaction R05338. No gene is listed for this step.
(2) D-arabino-Hex-3-ulose 6-phosphate <=> D-Fructose 6-phosphate. Reaction R05339. No gene is listed for this step.
(3) D-Fructose 6-phosphate => D-Fructose 1,6-bisphosphate. ATP + D-Fructose 6-phosphate <=> ADP + D-Fructose 1,6-bisphosphate (R00756, EC 2.7.1.11). Catalysed by ATP-dependent phosphofructokinase / diphosphate-dependent phosphofructokinase: NHB83_09055.
(4) D-Fructose 1,6-bisphosphate <=> D-Glyceraldehyde 3-phosphate. D-Fructose 1,6-bisphosphate <=> Glycerone phosphate + D-Glyceraldehyde 3-phosphate (R01068, EC 4.1.2.13). Catalysed by fructose-bisphosphate aldolase, class II: fbaA (NHB83_14505).

Further reactions:
  D-Ribose 5-phosphate <=> 5-Phospho-alpha-D-ribose 1-diphosphate. ATP + D-Ribose 5-phosphate <=> AMP + 5-Phospho-alpha-D-ribose 1-diphosphate (R01049, EC 2.7.6.1). Catalysed by ribose-phosphate pyrophosphokinase: NHB83_11020.
  D-Fructose 6-phosphate <=> D-Fructose 1,6-bisphosphate. Diphosphate + D-Fructose 6-phosphate <=> Orthophosphate + D-Fructose 1,6-bisphosphate (R00764, EC 2.7.1.90). Catalysed by ATP-dependent phosphofructokinase / diphosphate-dependent phosphofructokinase: NHB83_09055.
  D-Fructose 1,6-bisphosphate => D-Fructose 6-phosphate. D-Fructose 1,6-bisphosphate + H2O <=> D-Fructose 6-phosphate + Orthophosphate (R00762, EC 3.1.3.11). Catalysed by fructose-1,6-bisphosphatase II: glpX (NHB83_09885).
  alpha-D-Glucose 6-phosphate <=> beta-D-Fructose 6-phosphate (R02740, EC 5.3.1.9). Catalysed by glucose-6-phosphate isomerase: pgi.
  D-Gluconic acid => 6-Phospho-D-gluconate. ATP + D-Gluconic acid <=> ADP + 6-Phospho-D-gluconate (R01737, EC 2.7.1.12). Catalysed by gluconokinase: NHB83_04900.
  2-Deoxy-D-ribose 5-phosphate <=> D-Glyceraldehyde 3-phosphate. 2-Deoxy-D-ribose 5-phosphate <=> D-Glyceraldehyde 3-phosphate + Acetaldehyde (R01066, EC 4.1.2.4). Catalysed by deoxyribose-phosphate aldolase: deoC (NHB83_14005).

Modules complete in this genome:
  Pentose phosphate pathway (Pentose phosphate cycle) (M00004)
  PRPP biosynthesis, ribose-5P => PRPP (M00005)
  Pentose phosphate pathway, oxidative phase, glucose-6P => ribulose-5P (M00006)
  Pentose phosphate pathway, non-oxidative phase, fructose-6P => ribose-5P (M00007)
